Organism: Miscanthus sinensis
Source: MapMan bin assignment (PLAZA 5.0)

Genes assigned to this bin (57):
Misin01G010100, Misin01G086100, Misin01G145900, Misin01G400200, Misin01G412300, Misin02G048200, Misin02G116500, Misin02G306100, Misin02G395800, Misin02G396100, Misin03G017300, Misin03G045100, Misin03G082800, Misin03G269600, Misin03G277500, Misin04G040500, Misin04G052700, Misin04G300100, Misin05G094700, Misin06G395800, Misin07G122500, Misin07G234700, Misin07G370700, Misin07G398800, Misin07G398900,
Misin08G090500, Misin08G124100, Misin08G160300, Misin08G194600, Misin08G194700, Misin08G312200, Misin09G060300, Misin11G087500, Misin11G113400, Misin11G242300, Misin12G090900, Misin12G116400, Misin12G255400, Misin13G036600, Misin13G052500, Misin14G025400, Misin14G029900, Misin14G047600, Misin15G076800, Misin15G147300, Misin16G018900, Misin16G076900, Misin17G158800, Misin18G181800, Misin18G229400,
Misin19G169500, MisinT229000, MisinT230600, MisinT253400, MisinT277500, MisinT331200, MisinT391800

MapMan bin: RNA biosynthesis > transcriptional regulation > transcription factor (FRS/FRF)
Identifier: 15.5.44
Parent bin: RNA biosynthesis > transcriptional regulation
